Pathway: Nicotinate and nicotinamide metabolism - Halobacillus naozhouensis
KEGG pathway hnz00760
Organism: Halobacillus naozhouensis (Prokaryotes > Bacteria > Bacilli > Halobacillus)
Projected from a reference pathway through KEGG orthologs, so not all of it need apply to this organism.
Class: Metabolism > Metabolism of cofactors and vitamins

NAD biosynthesis, aspartate => quinolinate => NAD (module M00115, complete in this genome):
(1) L-Aspartate => Iminoaspartate. L-Aspartate + Oxygen <=> Iminoaspartate + Hydrogen peroxide (R00481, EC 1.4.3.16). Catalysed by L-aspartate oxidase: nadB (P9989_16145). Alternatively: L-Aspartate + NAD+ <=> Iminoaspartate + NADH + H+ (R07410, EC 1.4.1.21). Catalysed by aspartate dehydrogenase: P9989_04225. Alternatively: L-Aspartate + NADP+ <=> Iminoaspartate + NADPH + H+ (R07407, EC 1.4.1.21). Catalysed by aspartate dehydrogenase: P9989_04225.
(2) Iminoaspartate => Quinolinate. Quinolinate + 2 H2O + Orthophosphate <=> Iminoaspartate + Glycerone phosphate (R04292, EC 2.5.1.72). Catalysed by quinolinate synthase: nadA (P9989_16135).
(3) Quinolinate => Nicotinate D-ribonucleotide. Nicotinate D-ribonucleotide + Diphosphate + CO2 <=> Quinolinate + 5-Phospho-alpha-D-ribose 1-diphosphate (R03348, EC 2.4.2.19). Catalysed by nicotinate-nucleotide pyrophosphorylase (carboxylating): nadC (P9989_16140).
(4) Nicotinate D-ribonucleotide <=> Deamino-NAD+. ATP + Nicotinate D-ribonucleotide <=> Diphosphate + Deamino-NAD+ (R03005, EC 2.7.7.18). Catalysed by nicotinate-nucleotide adenylyltransferase: P9989_13045.
(5) Deamino-NAD+ => NAD+. ATP + Deamino-NAD+ + Ammonia <=> AMP + Diphosphate + NAD+ (R00189, EC 6.3.1.5). Catalysed by NAD+ synthase: nadE (P9989_05525), nadE (P9989_13335).

Further reactions:
- Succinate semialdehyde => Succinate. Succinate semialdehyde + NAD+ + H2O <=> Succinate + NADH + H+ (R00713, EC 1.2.1.16). Catalysed by succinate-semialdehyde dehydrogenase / glutarate-semialdehyde dehydrogenase: P9989_04830.
- Succinate semialdehyde => Succinate. Succinate semialdehyde + NADP+ + H2O <=> Succinate + NADPH + H+ (R00714, EC 1.2.1.16, 1.2.1.79). Catalysed by succinate-semialdehyde dehydrogenase / glutarate-semialdehyde dehydrogenase: P9989_04830.
- Nicotinate D-ribonucleotide <=> Nicotinate. Nicotinate D-ribonucleotide + Diphosphate + ADP + Orthophosphate <=> Nicotinate + 5-Phospho-alpha-D-ribose 1-diphosphate + ATP + H2O + H+ (R01724, EC 6.3.4.21). Catalysed by nicotinate phosphoribosyltransferase: P9989_14155.
- Nicotinate D-ribonucleoside <=> Nicotinate. Nicotinate D-ribonucleoside + Orthophosphate <=> Nicotinate + alpha-D-Ribose 1-phosphate + H+ (R02295, EC 2.4.2.1). Catalysed by purine-nucleoside phosphorylase: P9989_12190; purine-nucleoside phosphorylase: deoD (P9989_14490).
- Nicotinamide D-ribonucleotide <=> NAD+. ATP + Nicotinamide D-ribonucleotide <=> Diphosphate + NAD+ (R00137, EC 2.7.7.18). Catalysed by nicotinate-nucleotide adenylyltransferase: P9989_13045.
- NAD+ => NADP+. ATP + NAD+ <=> ADP + NADP+ (R00104, EC 2.7.1.23). Catalysed by NAD+ kinase: P9989_07405, P9989_14040.
- Nicotinamide-beta-riboside <=> Nicotinamide. Nicotinamide-beta-riboside + Orthophosphate <=> Nicotinamide + alpha-D-Ribose 1-phosphate (R02294, EC 2.4.2.1). Catalysed by purine-nucleoside phosphorylase: P9989_12190; purine-nucleoside phosphorylase: deoD.

Modules complete in this genome:
- NAD biosynthesis, aspartate => quinolinate => NAD (M00115)
